Organism: Oryza sativa Kitaake
Source: MapMan bin assignment (PLAZA 5.0)

Genes assigned to this bin (1):
- OsKitaake08g196800

MapMan bin: RNA biosynthesis > RNA polymerase II-dependent transcription > transcription elongation > ELONGATOR transcription elongation complex > component ELP2
Identifier: 15.3.5.2.2
Parent bin: RNA biosynthesis > RNA polymerase II-dependent transcription > transcription elongation > ELONGATOR transcription elongation complex
